Clusters of the STRING functional association network
Organism: Ornithorhynchus anatinus

Mostly uncharacterized, incl. FAM43A/B, phosphotyrosine-binding domain, and Phosphatidylinositol acyl-chain remodeling: R3HCC1L, FAM43B, PLEKHH2, F6UB92_ORNAN, MBOAT7, TMC4, TMC7, ANKRD13A, F7FZP1_ORNAN, C21orf91, TUSC2, CPED1, F7BYE4_ORNAN, F6QSC6_ORNAN, NATD1, ANKAR, F6ZD36_ORNAN, FAM47E, ITGAE, FAM43A, PLEKHF2, F7E4A9_ORNAN, SNX29, SLC25A21, C2H12orf43, F7EDJ3_ORNAN, F6RUA9_ORNAN, F6RMB2_ORNAN, K7E6N0_ORNAN, NEURL1, K7EAP6_ORNAN, CCDC33, K7EF46_ORNAN, LKAAEAR1
Mixed, incl. FAM43A/B, phosphotyrosine-binding domain, and RUN domain: R3HCC1L, FAM43B, PLEKHH2, ANKRD13A, F7FZP1_ORNAN, C21orf91, TUSC2, CPED1, NATD1, FAM43A, PLEKHF2, F7E4A9_ORNAN, SNX29, SLC25A21, C2H12orf43, F7EDJ3_ORNAN, NEURL1, K7EF46_ORNAN
Mixed, incl. Phafin, PH domain, and FAM43A/B, phosphotyrosine-binding domain: FAM43B, PLEKHH2, F7FZP1_ORNAN, PLEKHF2, SNX29, F7EDJ3_ORNAN
Mixed, incl. Neuralized, and Ankyrin repeat domain-containing protein 13: ANKRD13A, C21orf91, CPED1, SLC25A21, C2H12orf43, NEURL1
Mixed, incl. Phosphatidylinositol acyl-chain remodeling, and TMC domain: F6UB92_ORNAN, MBOAT7, TMC4, TMC7, F7BYE4_ORNAN, F6QSC6_ORNAN, ANKAR, F6ZD36_ORNAN, FAM47E, ITGAE, F6RUA9_ORNAN, F6RMB2_ORNAN, K7E6N0_ORNAN, K7EAP6_ORNAN, CCDC33, LKAAEAR1
Mixed, incl. D-Tyr-tRNA(Tyr) deacylase, and Regulation of myeloid dendritic cell activation: F7BYE4_ORNAN, ANKAR, ITGAE, F6RUA9_ORNAN, F6RMB2_ORNAN
Mixed, incl. Phosphatidylinositol acyl-chain remodeling, and TMC domain: F6UB92_ORNAN, MBOAT7, TMC4, TMC7, F6QSC6_ORNAN, F6ZD36_ORNAN, K7E6N0_ORNAN, K7EAP6_ORNAN
Mixed, incl. Golgin subfamily A member 5, and Domain of unknown function (DUF1693): TENT5A, GOLGA5, F7BGQ5_ORNAN, USP32, TMEM167A, CCDC91
Mixed, incl. B-box zinc finger, and Domain present in phytochromes and cGMP-specific phosphodiesterases.: ZBBX, LRRC52, EFCAB5, CCDC175, F7E0Y1_ORNAN
Mixed, incl. Synaptonemal complex, and Meiotic strand invasion: CCNB1IP1, F7GBY3_ORNAN, OGFOD1, F7BQI1_ORNAN, MEI1, F7FHY2_ORNAN, F7FNR7_ORNAN, F7G5E7_ORNAN, F7CIQ0_ORNAN, DDX43, HSF2BP, F6X0C7_ORNAN, F6YH45_ORNAN, F6PH05_ORNAN, F6WKB5_ORNAN, SYCE2, F7EJ03_ORNAN, F6ZYZ2_ORNAN, FBXO47, F6V3M6_ORNAN, GPR137C, M1AP, ATAD2, F7BBC0_ORNAN, F6VWZ7_ORNAN, SPATA22, F7G0Q4_ORNAN, HORMAD1, F6TBT7_ORNAN, SOHLH2, LRRC42, PSMC3IP, SHOC1, K7E9X9_ORNAN, K7EA93_ORNAN, STAG3, K7EEA4_ORNAN, K7EEH5_ORNAN, K7EF35_ORNAN
Mixed, incl. Synaptonemal complex, and Meiotic strand invasion: CCNB1IP1, F7GBY3_ORNAN, OGFOD1, F7BQI1_ORNAN, MEI1, F7FHY2_ORNAN, F7FNR7_ORNAN, F7G5E7_ORNAN, DDX43, HSF2BP, F6X0C7_ORNAN, F6PH05_ORNAN, SYCE2, F6ZYZ2_ORNAN, FBXO47, F6V3M6_ORNAN, GPR137C, M1AP, ATAD2, F7BBC0_ORNAN, F6VWZ7_ORNAN, SPATA22, F7G0Q4_ORNAN, HORMAD1, F6TBT7_ORNAN, SOHLH2, LRRC42, PSMC3IP, SHOC1, K7EA93_ORNAN, STAG3, K7EEA4_ORNAN, K7EEH5_ORNAN
Synaptonemal complex, and Response to vitamin A: CCNB1IP1, F7GBY3_ORNAN, OGFOD1, F7FHY2_ORNAN, F7G5E7_ORNAN, SYCE2, F6ZYZ2_ORNAN, F7BBC0_ORNAN, F6VWZ7_ORNAN, HORMAD1, F6TBT7_ORNAN, SOHLH2, SHOC1, K7EA93_ORNAN, STAG3, K7EEA4_ORNAN, K7EEH5_ORNAN
Mixed, incl. Central element, and Cor1/Xlr/Xmr conserved region: OGFOD1, F7FHY2_ORNAN, SYCE2, F6ZYZ2_ORNAN, F7BBC0_ORNAN, HORMAD1, SHOC1, K7EA93_ORNAN, STAG3, K7EEA4_ORNAN, K7EEH5_ORNAN
Central element, and HORMA domain superfamily: F7FHY2_ORNAN, SYCE2, F6ZYZ2_ORNAN, F7BBC0_ORNAN, HORMAD1
Mostly uncharacterized, incl. Meiotic DNA repair synthesis, and Integral membrane protein GPR137: MEI1, F7FNR7_ORNAN, DDX43, HSF2BP, F6PH05_ORNAN, FBXO47, F6V3M6_ORNAN, GPR137C, M1AP, ATAD2, SPATA22, LRRC42
Mixed, incl. Integral membrane protein GPR137, and ATPase family AAA domain-containing protein ATAD2-like: DDX43, FBXO47, GPR137C, M1AP, ATAD2
Telomere tethering at nuclear periphery, and Meiotic sister chromatid cohesion: CCDC27, HORMAD2, F7BRS9_ORNAN, MAJIN, F6Y2X1_ORNAN, MEIKIN, K7E790_ORNAN, K7E7Q5_ORNAN, K7E8S4_ORNAN, K7EB13_ORNAN, LOC103170269, K7EC62_ORNAN, K7EC64_ORNAN, K7ED08_ORNAN, LOC100682168, K7EDI5_ORNAN, K7EEH4_ORNAN, K7EEV0_ORNAN, K7EEW3_ORNAN, K7EF19_ORNAN, K7EH15_ORNAN, K7EH41_ORNAN, K7EHA5_ORNAN
Telomere tethering at nuclear periphery, and Meiotic sister chromatid cohesion: CCDC27, HORMAD2, MAJIN, F6Y2X1_ORNAN, MEIKIN, K7E790_ORNAN, K7E7Q5_ORNAN, K7E8S4_ORNAN, K7EB13_ORNAN, K7EC62_ORNAN, K7EC64_ORNAN, K7EDI5_ORNAN, K7EEH4_ORNAN, K7EF19_ORNAN, K7EH15_ORNAN, K7EH41_ORNAN, K7EHA5_ORNAN
Telomere tethering at nuclear periphery: CCDC27, K7E790_ORNAN, K7E7Q5_ORNAN, K7E8S4_ORNAN, K7EB13_ORNAN, K7EC62_ORNAN, K7EC64_ORNAN, K7EDI5_ORNAN, K7EEH4_ORNAN, K7EF19_ORNAN, K7EHA5_ORNAN
Telomere tethering at nuclear periphery, and Protein phosphatase type 1 complex: CCDC27, K7E8S4_ORNAN, K7EC64_ORNAN, K7EEH4_ORNAN, K7EHA5_ORNAN
P granule, and Tudor domain: TDRD9, TDRD5, F6YFH0_ORNAN, TDRD1, TDRD15, DAZL, FKBP6, F6XQ66_ORNAN, ZDHHC20, MOV10L1, PIWIL2, PIWIL1, PNLDC1, DDX25, STXBP6, F7G0W8_ORNAN, F7E0V8_ORNAN, TDRD7, F6YN75_ORNAN, F6T8L8_ORNAN, K7E6F2_ORNAN, DND1, K7E824_ORNAN, K7E942_ORNAN, ASZ1, K7E9W1_ORNAN, K7EAA0_ORNAN, TDRD12, K7ECS0_ORNAN, K7ED54_ORNAN, K7EFF2_ORNAN, ENSOANP00000032545, K7EGC4_ORNAN, LOC103164639
Meiotic sister chromatid cohesion, and Telomere tethering at nuclear periphery: HORMAD2, MAJIN, F6Y2X1_ORNAN, MEIKIN, K7EH41_ORNAN
Mixed, incl. Coiled-coil domain-containing protein 48, and OKL38 family: TMEM185A, OSGIN1, GPR107, F6SD69_ORNAN, OSGIN2, EFCC1, F7CKV1_ORNAN, RESF1, CNRIP1, FBXO48, GPR146, F7FJQ9_ORNAN, F7AYG3_ORNAN, PAQR5, F7DW72_ORNAN, SLC38A8, F7DVL5_ORNAN, ZBTB43, F7BVE4_ORNAN, F6VRZ9_ORNAN, F6UUY6_ORNAN, LOC100680686, F7F699_ORNAN
Mixed, incl. OKL38 family, and LIM domain only protein 7: TMEM185A, OSGIN1, GPR107, F6SD69_ORNAN, OSGIN2, F7CKV1_ORNAN, RESF1, CNRIP1, FBXO48, GPR146, F7FJQ9_ORNAN, PAQR5, SLC38A8, F7DVL5_ORNAN, ZBTB43, F7F699_ORNAN
P granule, and Tudor domain: TDRD9, TDRD5, TDRD1, TDRD15, DAZL, FKBP6, F6XQ66_ORNAN, MOV10L1, PIWIL2, PIWIL1, DDX25, F7E0V8_ORNAN, TDRD7, F6YN75_ORNAN, F6T8L8_ORNAN, K7E6F2_ORNAN, DND1, K7E942_ORNAN, ASZ1, K7E9W1_ORNAN, K7EAA0_ORNAN, TDRD12, K7ED54_ORNAN, K7EFF2_ORNAN, ENSOANP00000032545, K7EGC4_ORNAN
Mixed, incl. OKL38 family, and Integral membrane protein GPR137: TMEM185A, GPR107, OSGIN2, GPR146, F7FJQ9_ORNAN, PAQR5
LIM domain only protein 7, and Domain of unknown function (DUF4617): F6SD69_ORNAN, F7CKV1_ORNAN, RESF1, CNRIP1, FBXO48, F7F699_ORNAN
P granule: TDRD9, TDRD5, TDRD1, TDRD15, FKBP6, F6XQ66_ORNAN, MOV10L1, PIWIL2, PIWIL1, F6YN75_ORNAN, K7E6F2_ORNAN, ASZ1, K7E9W1_ORNAN, TDRD12, ENSOANP00000032545, K7EGC4_ORNAN
Mixed, incl. Coiled-coil domain-containing protein 48, and Antibiotic biosynthesis monooxygenase: EFCC1, F7AYG3_ORNAN, F7DW72_ORNAN, F7BVE4_ORNAN, F6VRZ9_ORNAN, F6UUY6_ORNAN, LOC100680686
Mixed, incl. N-terminal protein acetyltransferase complex, and GNAT domain: ANPEP, RSBN1, PHTF1, NAA10, F6T5F0_ORNAN, FOLH1, NAA16, F7E456_ORNAN, NAA25, TMEM131L, F6Y455_ORNAN, LAP3, TMEM131, F6YE19_ORNAN, F6SR68_ORNAN, NAA50, NAA30, NAA60, ASPA, NAA40, F7AV19_ORNAN, TMEM229B, RSBN1L, LOC100083900, F7DR44_ORNAN, NAA35, NAA15, F6ZJV2_ORNAN, NAA15-2, K7E9T8_ORNAN, RIMKLB-2, K7EBP7_ORNAN, NAT8L, ADAMTS10, K7EH32_ORNAN, K7EHC1_ORNAN, ACY3
N-terminal protein acetyltransferase complex, and GNAT domain: ANPEP, NAA10, F6T5F0_ORNAN, FOLH1, NAA16, NAA25, F6Y455_ORNAN, LAP3, F6YE19_ORNAN, F6SR68_ORNAN, NAA50, NAA30, NAA60, ASPA, NAA40, F7AV19_ORNAN, LOC100083900, F7DR44_ORNAN, NAA35, NAA15, F6ZJV2_ORNAN, NAA15-2, K7E9T8_ORNAN, RIMKLB-2, NAT8L, K7EH32_ORNAN, K7EHC1_ORNAN, ACY3
N-terminal protein acetyltransferase complex, and GNAT domain: ANPEP, NAA10, NAA16, NAA25, F6Y455_ORNAN, LAP3, F6YE19_ORNAN, F6SR68_ORNAN, NAA50, NAA30, NAA60, NAA40, F7AV19_ORNAN, LOC100083900, F7DR44_ORNAN, NAA35, NAA15, F6ZJV2_ORNAN, NAA15-2, K7E9T8_ORNAN, K7EH32_ORNAN
N-terminal protein acetyltransferase complex: NAA10, NAA16, NAA25, F6SR68_ORNAN, NAA50, NAA30, NAA60, F7AV19_ORNAN, NAA35, NAA15, F6ZJV2_ORNAN, NAA15-2, K7E9T8_ORNAN, K7EH32_ORNAN
DNA methylation involved in gamete generation, and DNA2/NAM7 helicase, helicase domain: TDRD9, TDRD5, TDRD1, FKBP6, MOV10L1, PIWIL2, F6YN75_ORNAN, ASZ1, K7E9W1_ORNAN, TDRD12, K7EGC4_ORNAN
NatA complex: NAA10, NAA16, NAA25, NAA50, NAA15
NatC complex: F6SR68_ORNAN, NAA30, F7AV19_ORNAN, NAA35, F6ZJV2_ORNAN
SNase-like, OB-fold superfamily: TDRD9, TDRD5, TDRD1, PIWIL2, TDRD12, K7EGC4_ORNAN
GNAT domain, and Cytosol aminopeptidase family, catalytic domain: ANPEP, LAP3, F6YE19_ORNAN, LOC100083900, F7DR44_ORNAN
Aspartoacylase, and RimK-like ATP-grasp domain: FOLH1, ASPA, RIMKLB-2, NAT8L, ACY3
Homeodomain containing protein PHTF1/2, and Peptidyl-lysine trimethylation: RSBN1, PHTF1, RSBN1L, K7EBP7_ORNAN, ADAMTS10
